Organism: Desulfobacca acetoxidans DSM 11109. Proteins placed by automatic annotation (unreviewed entries).

Sub-pathway: L-cysteine from L-serine
Step 2 of 2: cysteine synthase (EC 2.5.1.47). Genes: cysS (Desac_1090, F2NHB2)
  O-acetyl-L-serine + hydrogen sulfide = L-cysteine + acetate [RHEA:14829]

Pathway: L-cysteine biosynthesis (amino-acid biosynthesis) in Desulfobacca acetoxidans DSM 11109.
